A KEGG organism pathway
Organism: Mastomys coucha (southern multimammate mouse) (Eukaryotes > Animals > Mammals > Rodents)
The steps and any description are KEGG's general ones. This genome's genes are matched to them by orthology.

Interactions and regulation (reference wiring, genes placed by orthology):
- Key: -> activation, -| inhibition, => induced expression, =| repressed expression, --- binding, -+- dissociation, ..> indirect effect, -/- lost interaction, ... state change.
- Hydrochloric acid -> 116101033 [PGA]

Genes:
- Dpp4 (116090229): dipeptidyl peptidase 4 isoform X1 [K01278; EC 3.4.14.5]
- Prcp (116102576): lysosomal Pro-X carboxypeptidase isoform X1 [K01285; EC 3.4.16.2]
- Cpb1 (116094749): carboxypeptidase B [K01291; EC 3.4.17.2]
- Cpa2 (116098494): carboxypeptidase A2 [K01298; EC 3.4.17.15]
- Cpb2 (116084081): carboxypeptidase B2 [K01300; EC 3.4.17.20]
- 116068047: chymotrypsinogen B [K01310; EC 3.4.21.1]
- 116098515: anionic trypsin-2-like [K01312; EC 3.4.21.4]
- 116098516: anionic trypsin-2-like [K01312; EC 3.4.21.4]
- 116098788: trypsin V-A [K01312; EC 3.4.21.4]
- 116098789: trypsin-4 [K01312; EC 3.4.21.4]
- 116098791: cationic trypsin-3 [K01312; EC 3.4.21.4]
- 116098792: anionic trypsin-2-like [K01312; EC 3.4.21.4]
- 116098793: anionic trypsin-2 [K01312; EC 3.4.21.4]
- 116098794: anionic trypsin-2 isoform X1 [K01312; EC 3.4.21.4]
- 116098795: anionic trypsin-2-like isoform X1 [K01312; EC 3.4.21.4]
- Cela3b (116095619): chymotrypsin-like elastase family member 3B isoform X1 [K01345; EC 3.4.21.70]
- 116096968: chymotrypsin-like elastase family member 2A [K01346; EC 3.4.21.71]
- Mme (116092944): neprilysin [K01389; EC 3.4.24.11]
- Mep1a (116074787): meprin A subunit alpha [K01395; EC 3.4.24.18]
- Fxyd2 (116073772): sodium/potassium-transporting ATPase subunit gamma isoform X1 [K01538]
- Atp1a1 (116093511): sodium/potassium-transporting ATPase subunit alpha-1 [K01539; EC 7.2.2.13]
- Atp1a3 (116101831): sodium/potassium-transporting ATPase subunit alpha-3 isoform X1 [K01539; EC 7.2.2.13]
- Atp1a4 (116103673): sodium/potassium-transporting ATPase subunit alpha-4 isoform X1 [K01539; EC 7.2.2.13]
- 116103692: sodium/potassium-transporting ATPase subunit alpha-2 [K01539; EC 7.2.2.13]
- Atp1b3 (116073688): sodium/potassium-transporting ATPase subunit beta-3 [K01540]
- Atp1b2 (116078308): sodium/potassium-transporting ATPase subunit beta-2 [K01540]
- Atp1b4 (116091278): protein ATP1B4 [K01540]
- Atp1b1 (116102747): sodium/potassium-transporting ATPase subunit beta-1 [K01540]
- Kcne3 (116102639): potassium voltage-gated channel Isk-related subfamily E member 3 [K04897]
- Kcnk5 (116084811): potassium channel subfamily K member 5 [K04916]
- Kcnq1 (116103259): potassium voltage-gated channel KQT-like subfamily member 1 [K04926]
- Kcnn4 (116101798): potassium intermediate/small conductance calcium-activated channel subfamily N member 4 [K04945]
- Kcnj13 (116088718): potassium inwardly-rectifying channel subfamily J member 13 [K05006]
- Slc6a19 (116083180): sodium-dependent neutral amino acid transporter B(0)AT1 isoform X1 [K05334]
- Slc1a1 (116103703): excitatory amino acid transporter 3 [K05612]
- Slc1a5 (116101698): solute carrier family 1 (neutral amino acid transporter), member 5 [K05616]
- Slc8a3 (116079867): sodium/calcium exchanger 3 isoform X1 [K05849]
- Slc8a1 (116080681): sodium/calcium exchanger 1 isoform X1 [K05849]
- Slc8a2 (116101674): sodium/calcium exchanger 2 [K05849]
- 116101033: pepsin A-5 [K06002; EC 3.4.23.1]
- Col1a1 (116078726): collagen alpha-1(I) chain [K06236]
- Col1a2 (116098542): collagen alpha-2(I) chain [K06236]
- Col4a2 (116068903): collagen alpha-2(IV) chain [K06237]
- Col4a1 (116068904): collagen alpha-1(IV) chain [K06237]
- Col4a4 (116088649): collagen alpha-4(IV) chain isoform X1 [K06237]
- Col4a3 (116088650): collagen alpha-3(IV) chain isoform X1 [K06237]
- Col4a6 (116089039): collagen alpha-6(IV) chain isoform X1 [K06237]
- Col4a5 (116096167): collagen alpha-5(IV) chain [K06237]
- Col6a5 (116072199): collagen alpha-5(VI) chain [K06238]
- 116073354: collagen alpha-4(VI) chain [K06238]
- Col6a6 (116073903): collagen alpha-6(VI) chain [K06238]
- Col6a2 (116074557): collagen alpha-2(VI) chain isoform X1 [K06238]
- Col6a1 (116074943): collagen alpha-1(VI) chain [K06238]
- Col6a3 (116088753): LOW QUALITY PROTEIN: collagen alpha-3(VI) chain [K06238]
- Slc3a2 (116103505): 4F2 cell-surface antigen heavy chain [K06519]
- Col18a1 (116074321): collagen alpha-1(XVIII) chain isoform X1 [K06823]
- Col17a1 (116103969): collagen type XVII alpha [K07603]
- Col9a1 (116089097): collagen alpha-1(IX) chain isoform X1 [K08131]
- Col9a3 (116091849): collagen alpha-3(IX) chain [K08131]
- Col9a2 (116096559): collagen alpha-2(IX) chain isoform X1 [K08131]
- Col12a1 (116073844): collagen type XII alpha [K08132]
- Col14a1 (116082687): collagen type XIV alpha [K08133]
- Col15a1 (116095982): collagen type XV alpha [K08135]
- Slc16a10 (116074296): monocarboxylate transporter 10 [K08187]
- Mep1b (116087559): meprin A subunit beta [K08606; EC 3.4.24.63]
- Cpa1 (116098044): carboxypeptidase A1 [K08779; EC 3.4.17.1]
- Cpa3 (116094747): mast cell carboxypeptidase A isoform X1 [K08780; EC 3.4.17.1]
- Ctrl (116070080): chymotrypsin-like protease [K09632; EC 3.4.21.-]
- Ace2 (116090418): angiotensin-converting enzyme 2 [K09708; EC 3.4.17.23]
- Slc9a3 (116083139): solute carrier family 9 (sodium/hydrogen exchanger), member 3 [K12040]
- Slc7a8 (116084587): solute carrier family 7 (L-type amino acid transporter), member 8 [K13781]
- Slc7a7 (116084323): solute carrier family 7 (L-type amino acid transporter), member 7 [K13867]
- 116080362: solute carrier family 7 (L-type amino acid transporter), member 9/15 [K13868]
- Slc7a9 (116100468): solute carrier family 7 (L-type amino acid transporter), member 9/15 [K13868]
- Slc15a1 (116084336): solute carrier family 15 (oligopeptide transporter), member 1 [K14206]
- Slc38a2 (116078585): sodium-coupled neutral amino acid transporter 2 isoform X1 [K14207]
- Xpnpep2 (116079917): xaa-Pro aminopeptidase 2 [K14208; EC 3.4.11.9]
- Slc36a4 (116072341): proton-coupled amino acid transporter 4 isoform X1 [K14209]
- Slc36a2 (116077002): proton-coupled amino acid transporter 2 [K14209]
- Slc36a1 (116077751): proton-coupled amino acid transporter 1 [K14209]
- Slc36a3 (116078319): proton-coupled amino acid transporter 3 isoform X1 [K14209]
- Slc3a1 (116080238): neutral and basic amino acid transport protein rBAT [K14210]
- Eln (116068513): elastin [K14211]
- Col13a1 (116074556): collagen type XIII alpha [K16617]
- Col7a1 (116073964): collagen type VII alpha [K16628]
- Col22a1 (116073518): collagen type XXII alpha [K16630]
- Col10a1 (116075511): collagen type X alpha [K19479]
- Col2a1 (116078858): collagen alpha-1(II) chain isoform X1 [K19719]
- Col3a1 (116088383): collagen alpha-1(III) chain [K19720]
- Col5a3 (116072991): collagen type V/XI/XXIV/XXVII, alpha [K19721]
- Col11a2 (116074253): collagen type V/XI/XXIV/XXVII, alpha [K19721]
- Col5a2 (116088384): collagen type V/XI/XXIV/XXVII, alpha [K19721]
- Col5a1 (116089889): collagen type V/XI/XXIV/XXVII, alpha [K19721]
- Col11a1 (116093664): collagen type V/XI/XXIV/XXVII, alpha [K19721]
- Col24a1 (116093902): collagen type V/XI/XXIV/XXVII, alpha [K19721]
- Col27a1 (116096119): collagen type V/XI/XXIV/XXVII, alpha [K19721]
- Col8a1 (116086013): collagen type VIII alpha [K23455]
- Col28a1 (116097991): collagen type XXVIII alpha [K23619]
- Col16a1 (116096723): collagen type XVI alpha [K24339]
- Col19a1 (116088253): collagen type XIX alpha [K24340]
- Col23a1 (116077090): collagen type XXIII alpha [K24355]
- Col25a1 (116093786): collagen type XXV alpha [K24356]
- Col20a1 (116091545): collagen type XX alpha [K24357]
- Col26a1 (116068565): collagen type XXVI alpha (EMI domain-containing protein 2) [K24358]

The pathway described above: Protein digestion and absorption - Mastomys coucha (southern multimammate mouse)
KEGG pathway mcoc04974
Class: Organismal Systems > Digestive system
